MapMan bin: Protein translocation > mitochondrion > inner mitochondrion membrane TIM translocation system > channel-forming component Tim17
Species: Cucumis sativus
Database: MapMan bin assignment (MapMan store resource 536)
Identifier: 23.2.2.2
Parent bin: Protein translocation > mitochondrion > inner mitochondrion membrane TIM translocation system

Genes assigned to this bin (2):
- csav3_1g039810
- csav3_2g001910
